Glucose homeostasis
Organism: Bos taurus. WikiPathways WP661.
This pathway was inferred from Homo sapiens pathway WP661.gpml (WP661_r141773) with a 100.0% conversion rate.
Classified as: glucose homeostasis pathway

An organism-level overview of Glucose homeostasis. At this moment the focus is on metabolites that can be measured in the plasma, but it would be nice to show the interaction between the different organs (Adipose tissue, Liver, Intestine, Muscle) as well as the involvement of hormones other than insulin

Interactions (the order is not curated; it follows the arrows of the diagram):
1. Glucose leads to INS
2. INS inhibits [Proteolysis]
3. INS inhibits [Ketogenesis]
4. INS leads to [Glycolysis]
5. INS inhibits [Lipolysis]
6. INS leads to Bile salts

Also drawn, without a connecting line: Methionine; Tyrosine; valine; Citrulline; Histidine; Pyruvate; Ornithine; Lysine; Malate; Phenylalanine; Lactate; Glycerol; B-OH-butyrate; Isoleucine; GCA; GCDCA; TCDCA; Hippuric acid; Hypoxanthine

Genes and proteins (1): INS

Metabolites: Glycerol (HMDB0000131), Isoleucine (HMDB0000172), Methionine (HMDB0000696), GCA (HMDB0000138), Glucose (HMDB0000122), Ornithine (HMDB0000214), Lactate (HMDB0000190), Arginine (HMDB0000517), Hypoxanthine (HMDB0000157), Histidine (HMDB0000177), B-OH-butyrate (HMDB0000011), GCDCA (HMDB0000637), Pyruvate (HMDB0000243), TCDCA (HMDB0000951), Malate (HMDB0000156), Tyrosine (HMDB0000158), Phenylalanine (HMDB0000159), Citrulline (HMDB0000904), Lysine (HMDB0000182), Hippuric acid (HMDB0000714), valine (HMDB0000883)

Linked pathways: Glycolysis; Lipolysis; Ketogenesis; Proteolysis
Diagram labels: Insulin
References:
- Shaham O et al. (2008) Metabolic profiling of the human response to a glucose challenge reveals distinct axes of insulin sensitivity. Mol Syst Biol. PMID 18682704